Organism: Physcomitrium patens
Source: MapMan bin assignment (MapMan store resource 542)

Genes assigned to this bin (2):
- pp3c3_24530v3.1
- pp3c4_20740v3.1

MapMan bin: Redox homeostasis > thiol-based redox regulation > thioredoxin activities > plastidial thioredoxin (WCRKC)
Identifier: 10.4.3.9
Parent bin: Redox homeostasis > thiol-based redox regulation > thioredoxin activities
